Pathway: Ubiquinone and other terpenoid-quinone biosynthesis - Megalobrama amblycephala (Wuchang bream)
KEGG pathway mamb00130
Organism: Megalobrama amblycephala (Wuchang bream) (Eukaryotes > Animals > Fishes > Cypriniformes)
Projected from a reference pathway through KEGG orthologs, so not all of it need apply to this organism.
Class: Metabolism > Metabolism of cofactors and vitamins

[Ubiquinone biosynthesis, eukaryotes, 4-hydroxybenzoate + polyprenyl-PP => ubiquinone (module M00128, complete in this genome)]
1) 4-Hydroxybenzoate + all-trans-Polyprenyl diphosphate => 4-Hydroxy-3-polyprenylbenzoate. all-trans-Polyprenyl diphosphate + 4-Hydroxybenzoate <=> 4-Hydroxy-3-polyprenylbenzoate + Diphosphate (R05000, EC 2.5.1.39). Catalysed by 4-hydroxybenzoate polyprenyltransferase: coq2 (125267581).
2) 4-Hydroxy-3-polyprenylbenzoate => 3,4-Dihydroxy-5-polyprenylbenzoate. 4-Hydroxy-3-polyprenylbenzoate + 2 Reduced [2Fe-2S] ferredoxin + Oxygen + 2 H+ <=> 3,4-Dihydroxy-5-polyprenylbenzoate + 2 Oxidized [2Fe-2S] ferredoxin + H2O (R08770, EC 1.14.15.45). Catalysed by 4-hydroxy-3-polyprenylbenzoate 5-hydroxylase / 2-methoxy-6-polyprenylphenol 4-hydroxylase: coq6 (125269014).
3) 3,4-Dihydroxy-5-polyprenylbenzoate => 3-Methoxy-4-hydroxy-5-polyprenylbenzoate. 3,4-Dihydroxy-5-polyprenylbenzoate + S-Adenosyl-L-methionine <=> 3-Methoxy-4-hydroxy-5-polyprenylbenzoate + S-Adenosyl-L-homocysteine (R08771, EC 2.1.1.114). Catalysed by polyprenyldihydroxybenzoate methyltransferase / 3-demethylubiquinol 3-O-methyltransferase: coq3 (125243839).
4) 3-Methoxy-4-hydroxy-5-polyprenylbenzoate => 2-Polyprenyl-6-methoxyphenol. 3-Methoxy-4-hydroxy-5-polyprenylbenzoate <=> 2-Polyprenyl-6-methoxyphenol + CO2 (R08772, EC 4.1.1.130). Catalysed by 4-hydroxy-3-methoxy-5-polyprenylbenzoate decarboxylase: coq4 (125267998).
5) 2-Polyprenyl-6-methoxyphenol => 2-Methoxy-6-all-trans-polyprenyl-1,4-benzoquinol. 2-Polyprenyl-6-methoxyphenol + 2 Reduced [2Fe-2S] ferredoxin + Oxygen + 2 H+ <=> 2-Methoxy-6-all-trans-polyprenyl-1,4-benzoquinol + 2 Oxidized [2Fe-2S] ferredoxin + H2O (R13426, EC 1.14.15.46). Catalysed by 4-hydroxy-3-polyprenylbenzoate 5-hydroxylase / 2-methoxy-6-polyprenylphenol 4-hydroxylase: coq6.
6) 2-Methoxy-6-all-trans-polyprenyl-1,4-benzoquinol => 5-Methoxy-2-methyl-3-(all-trans-polyprenyl)benzene-1,4-diol. S-Adenosyl-L-methionine + 2-Methoxy-6-all-trans-polyprenyl-1,4-benzoquinol <=> S-Adenosyl-L-homocysteine + 5-Methoxy-2-methyl-3-(all-trans-polyprenyl)benzene-1,4-diol (R09737, EC 2.1.1.201). Catalysed by 2-methoxy-6-polyprenyl-1,4-benzoquinol methylase: coq5 (125267379).
7) 5-Methoxy-2-methyl-3-(all-trans-polyprenyl)benzene-1,4-diol <=> 2-Polyprenyl-3-methyl-6-methoxy-1,4-benzoquinone. Reaction R13456. No gene is listed for this step.
8) 2-Polyprenyl-3-methyl-6-methoxy-1,4-benzoquinone => 2-Polyprenyl-3-methyl-5-hydroxy-6-methoxy-1,4-benzoquinone. 2-Polyprenyl-3-methyl-6-methoxy-1,4-benzoquinone + NADH + Oxygen <=> 2-Polyprenyl-3-methyl-5-hydroxy-6-methoxy-1,4-benzoquinone + NAD+ + H2O (R13408, EC 1.14.13.253). Catalysed by 3-demethoxyubiquinone 3-hydroxylase (NADH): coq7 (125274365).
9) 2-Polyprenyl-3-methyl-5-hydroxy-6-methoxy-1,4-benzoquinone <=> Ubiquinone. 2-Polyprenyl-3-methyl-5-hydroxy-6-methoxy-1,4-benzoquinone + S-Adenosyl-L-methionine <=> Ubiquinone + S-Adenosyl-L-homocysteine (R08781, EC 2.1.1.64). Catalysed by polyprenyldihydroxybenzoate methyltransferase / 3-demethylubiquinol 3-O-methyltransferase: coq3.

[Further reactions]
  5-Methoxy-2-methyl-3-(all-trans-polyprenyl)benzene-1,4-diol => 3-Demethylubiquinol. 5-Methoxy-2-methyl-3-(all-trans-polyprenyl)benzene-1,4-diol + Reduced acceptor + Oxygen <=> 3-Demethylubiquinol + Acceptor + H2O (R12067, EC 1.14.99.60). Catalysed by 3-demethoxyubiquinol 3-hydroxylase: coq7.
  Phylloquinol => Vitamin K1 epoxide. Gla protein + Vitamin K1 epoxide + H2O <=> Gla protein precursor + Phylloquinol + CO2 + Oxygen (R05144, EC 4.1.1.90). Catalysed by vitamin K-dependent gamma-carboxylase: ggcx (125256553).
  Vitamin K1 epoxide => Phylloquinone. Phylloquinone + Oxidized dithiothreitol + H2O <=> Vitamin K1 epoxide + Dithiothreitol (R03511, EC 1.17.4.4). Catalysed by vitamin-K-epoxide reductase (warfarin-sensitive): vkorc1 (125255907), vkorc1l1 (125266285).
  Phylloquinone => Phylloquinol. Phylloquinone + NADH + H+ <=> Phylloquinol + NAD+ (R03816, EC 1.6.5.2). Catalysed by NAD(P)H dehydrogenase (quinone): nqo1 (125265814), 125270427, 125270432.
  Links 2-Polyprenyl-3-methyl-6-methoxy-1,4-benzoquinone and 2-Polyprenyl-3-methyl-5-hydroxy-6-methoxy-1,4-benzoquinone. 2-Polyprenyl-3-methyl-6-methoxy-1,4-benzoquinone + Reduced acceptor + Oxygen <=> 2-Polyprenyl-3-methyl-5-hydroxy-6-methoxy-1,4-benzoquinone + Acceptor + H2O (R08775, EC 1.14.13.-). Catalysed by 3-demethoxyubiquinol 3-hydroxylase: coq7.
  Menaquinol => 2,3-Epoxymenaquinone. 2,3-Epoxymenaquinone + Gla protein + H2O <=> Menaquinol + Gla protein precursor + CO2 + Oxygen (R09991, EC 4.1.1.90). Catalysed by vitamin K-dependent gamma-carboxylase: ggcx.
  2,3-Epoxymenaquinone => Menaquinone. 2,3-Epoxymenaquinone + Dithiothreitol <=> Menaquinone + Oxidized dithiothreitol + H2O (R09992, EC 1.17.4.4). Catalysed by vitamin-K-epoxide reductase (warfarin-sensitive): vkorc1, vkorc1l1.
  Menaquinone => Menaquinol. Menaquinone + H+ + NADH <=> Menaquinol + NAD+ (R02964, EC 1.6.5.2). Catalysed by NAD(P)H dehydrogenase (quinone): nqo1, 125270427, 125270432.
  L-Tyrosine => 3-(4-Hydroxyphenyl)pyruvate. L-Tyrosine + 2-Oxoglutarate <=> 3-(4-Hydroxyphenyl)pyruvate + L-Glutamate (R00734, EC 2.6.1.5). Catalysed by tyrosine aminotransferase: tat (125254799).
  3-(4-Hydroxyphenyl)pyruvate => Homogentisate. 3-(4-Hydroxyphenyl)pyruvate + Oxygen <=> Homogentisate + CO2 (R02521, EC 1.13.11.27). Catalysed by 4-hydroxyphenylpyruvate dioxygenase: hpda (125266291), hpdb (125280291).
  2-Hexaprenyl-3-methyl-5-hydroxy-6-methoxy-1,4-benzoquinone => Ubiquinone. 2-Hexaprenyl-3-methyl-5-hydroxy-6-methoxy-1,4-benzoquinone + S-Adenosyl-L-methionine <=> Ubiquinone-6 + S-Adenosyl-L-homocysteine (R02175, EC 2.1.1.64). Catalysed by polyprenyldihydroxybenzoate methyltransferase / 3-demethylubiquinol 3-O-methyltransferase: coq3.
  S-Adenosyl-L-methionine + 3-Demethylubiquinone-9 <=> S-Adenosyl-L-homocysteine + Ubiquinone-9 (R07235, EC 2.1.1.64). Catalysed by polyprenyldihydroxybenzoate methyltransferase / 3-demethylubiquinol 3-O-methyltransferase: coq3.
  2-Polyprenyl-6-methoxyphenol + Oxygen <=> 2-Polyprenyl-6-methoxy-1,4-benzoquinone + H2O (R08773, EC 1.14.13.-). Catalysed by 4-hydroxy-3-polyprenylbenzoate 5-hydroxylase / 2-methoxy-6-polyprenylphenol 4-hydroxylase: coq6.
  2-Polyprenyl-6-methoxy-1,4-benzoquinone + S-Adenosyl-L-methionine <=> 2-Polyprenyl-3-methyl-6-methoxy-1,4-benzoquinone + S-Adenosyl-L-homocysteine (R08774). Catalysed by 2-methoxy-6-polyprenyl-1,4-benzoquinol methylase: coq5.

[Modules complete in this genome]
  Ubiquinone biosynthesis, eukaryotes, 4-hydroxybenzoate + polyprenyl-PP => ubiquinone (M00128)
